Organism: Leifsonia xyli subsp. cynodontis DSM 46306. Proteins placed by automatic annotation (unreviewed entries).

Sub-pathway: D-glyceraldehyde 3-phosphate and glycerone phosphate from D-glucose
Step 3 of 4: 6-phosphofructokinase (EC 2.7.1.11). Genes: pfkA (O159_08050, U3P7R5)
  beta-D-fructose 6-phosphate + ATP = beta-D-fructose 1,6-bisphosphate + ADP + H(+) [RHEA:16109]
Step 4 of 4: fructose-bisphosphate aldolase (EC 4.1.2.13). Genes: O159_19160 (U3P6J3)
  beta-D-fructose 1,6-bisphosphate = D-glyceraldehyde 3-phosphate + dihydroxyacetone phosphate [RHEA:14729]

Sub-pathway: D-glyceraldehyde 3-phosphate from glycerone phosphate
Step 1 of 1: triose-phosphate isomerase (EC 5.3.1.1). Genes: tpiA (O159_12660, U3PCU9)
  D-glyceraldehyde 3-phosphate = dihydroxyacetone phosphate [RHEA:18585]

Sub-pathway: pyruvate from D-glyceraldehyde 3-phosphate
Step 2 of 5: phosphoglycerate kinase (EC 2.7.2.3). Genes: pgk (O159_12650, U3P8S7)
  (2R)-3-phosphoglycerate + ATP = (2R)-3-phospho-glyceroyl phosphate + ADP [RHEA:14801]
Step 3 of 5: phosphoglycerate mutase (2,3-diphosphoglycerate-dependent) (EC 5.4.2.11); phosphoglycerate mutase (2,3-diphosphoglycerate-independent) (EC 5.4.2.12). Genes: gpmA (O159_06460, U3P3D0)
  (2R)-2-phosphoglycerate = (2R)-3-phosphoglycerate [RHEA:15901]
Step 4 of 5: phosphopyruvate hydratase (EC 4.2.1.11). Genes: eno (O159_19690, U3PB77)
  (2R)-2-phosphoglycerate = phosphoenolpyruvate + H2O [RHEA:10164]
Step 5 of 5: pyruvate kinase (EC 2.7.1.40). Genes: O159_12430 (U3P688)
  pyruvate + ATP = phosphoenolpyruvate + ADP + H(+) [RHEA:18157]

Not placed at a step:
Other members. Genes: pgi (O159_12720, U3P7B3)

Pathway: glycolysis (carbohydrate degradation) in Leifsonia xyli subsp. cynodontis DSM 46306.
